Organism: Malus baccata. Proteins placed by automatic annotation (unreviewed entries).

Sub-pathway: iminoaspartate from L-aspartate (oxidase route)
Step 1 of 1: L-aspartate oxidase (EC 1.4.3.16). Genes: C1H46_042090 (A0A540KDP9), C1H46_042092 (A0A540KE04)
  L-aspartate + O2 = iminosuccinate + H2O2 [RHEA:25876]

Sub-pathway: nicotinate D-ribonucleotide from nicotinate
Step 1 of 1: nicotinate phosphoribosyltransferase (EC 6.3.4.21). Genes: C1H46_029618 (A0A540LEG4), C1H46_021708 (A0A540M1U4)
  5-phospho-alpha-D-ribose 1-diphosphate + nicotinate + ATP + H2O = nicotinate beta-D-ribonucleotide + ADP + phosphate + diphosphate [RHEA:36163]

Sub-pathway: quinolinate from iminoaspartate
Step 1 of 1: quinolinate synthase (EC 2.5.1.72). Genes: C1H46_041697 (A0A540KEW7)
  iminosuccinate + dihydroxyacetone phosphate = quinolinate + phosphate + 2 H2O + H(+) [RHEA:25888]

Sub-pathway: nicotinate D-ribonucleotide from quinolinate
Step 1 of 1: nicotinate-nucleotide diphosphorylase (carboxylating) (EC 2.4.2.19). Genes: C1H46_043884 (A0A540K8N8)
  nicotinate beta-D-ribonucleotide + CO2 + diphosphate = quinolinate + 5-phospho-alpha-D-ribose 1-diphosphate + 2 H(+) [RHEA:12733]

Sub-pathway: deamido-NAD(+) from nicotinate D-ribonucleotide
Step 1 of 1: nicotinate-nucleotide adenylyltransferase (EC 2.7.7.18); nicotinamide-nucleotide adenylyltransferase (EC 2.7.7.1). Genes: C1H46_034356 (A0A540L0Q5), C1H46_002382 (A0A540NLT3)
  nicotinate beta-D-ribonucleotide + ATP + H(+) = deamido-NAD(+) + diphosphate [RHEA:22860]
  beta-nicotinamide D-ribonucleotide + ATP + H(+) = diphosphate + NAD(+) [RHEA:21360]

Sub-pathway: NAD(+) from deamido-NAD(+) (L-Gln route)
Step 1 of 1: NAD(+) synthase (glutamine-hydrolyzing) (EC 6.3.5.1). Genes: C1H46_017917 (A0A540MCW6), C1H46_008269 (A0A540N690)
  deamido-NAD(+) + L-glutamine + ATP + H2O = L-glutamate + AMP + diphosphate + NAD(+) + H(+) [RHEA:24384]

Not placed at a step:
Other members. Genes: C1H46_044343 (A0A540K890)

Pathway: NAD(+) biosynthesis (cofactor biosynthesis) in Malus baccata.
